Lipid metabolism > lipid degradation > fatty acid degradation > auxiliary degradation activities
Zostera marina, MapMan bin assignment (PLAZA 5.0)

Identifier: 5.7.3.5
Parent bin: Lipid metabolism > lipid degradation > fatty acid degradation
Child terms with annotated genes: Lipid metabolism > lipid degradation > fatty acid degradation > auxiliary degradation activities > dodecenoyl-CoA isomerase (1); Lipid metabolism > lipid degradation > fatty acid degradation > auxiliary degradation activities > dienoyl-CoA isomerase (1); Lipid metabolism > lipid degradation > fatty acid degradation > auxiliary degradation activities > dienoyl-CoA reductase (1); Lipid metabolism > lipid degradation > fatty acid degradation > auxiliary degradation activities > acyl-CoA thioesterase (1)

Lipid metabolism > lipid degradation > fatty acid degradation > auxiliary degradation activities > dodecenoyl-CoA isomerase (1):
Zosma03g25200

Lipid metabolism > lipid degradation > fatty acid degradation > auxiliary degradation activities > dienoyl-CoA isomerase (1):
- Zosma02g23070

Lipid metabolism > lipid degradation > fatty acid degradation > auxiliary degradation activities > dienoyl-CoA reductase (1):
- Zosma03g22600

Lipid metabolism > lipid degradation > fatty acid degradation > auxiliary degradation activities > acyl-CoA thioesterase (1):
Zosma04g05830
